Organism: Halapricum salinum CBA1105, genome GCF_004799665.1 (Euryarchaeota); 2 of 12 orthologous groups of one pathway present.

- TadB, Flp/Tad pilus assembly platform protein TadB (COG4965): DV733_RS08130 (WP_049995172.1, 712 aa)
- TadC, Flp/Tad pilus assembly platform protein TadC (COG2064): DV733_RS01615 (WP_079979401.1, 723 aa)
Not found in this genome: CpaA (COG4960), CpaB (COG3745), CpaC (COG4964), CpaE (COG4963), CpaF (COG4962), Flp (COG3847), RcpB (COG6008), TadD (COG5010), TadE (COG4961), TadF (COG6007)

Pathway or system: Flp/Tad pili.
